# Caffeine metabolism - Theobroma cacao (cacao)
KEGG pathway tcc00232
Organism: Theobroma cacao (cacao) (Eukaryotes > Plants > Eudicots > Mallow family)
Genes are placed on KEGG's reference pathway by orthology. The organism may not use every step.
Class: Metabolism > Biosynthesis of other secondary metabolites

Reactions:
- 1-Methylxanthine => 1-Methyluric acid. 1-Methylxanthine + H2O + Oxygen <=> 1-Methyluric acid + Hydrogen peroxide (R07942, EC 1.17.3.2). Catalysed by xanthine dehydrogenase/oxidase: 18589817.
- 1,3,7-Trimethyluric acid => 3,6,8-Trimethylallantoin. 1,3,7-Trimethyluric acid + Oxygen + 2 H2O <=> 3,6,8-Trimethylallantoin + CO2 + Hydrogen peroxide (R07981, EC 1.7.3.3). Catalysed by urate oxidase: 18586835.
- 1,7-Dimethylxanthine => 1,7-Dimethyluric acid. 1,7-Dimethylxanthine + Oxygen + H2O <=> 1,7-Dimethyluric acid + Hydrogen peroxide (R07977, EC 1.17.3.2). Catalysed by xanthine dehydrogenase/oxidase: 18589817.
- 7-Methylxanthine => Theobromine. S-Adenosyl-L-methionine + 7-Methylxanthine <=> S-Adenosyl-L-homocysteine + Theobromine (R07919, EC 2.1.1.160). Catalysed by caffeine synthase: 108663908, BCS1 (18585922), 18585928.
- Theobromine => Caffeine. S-Adenosyl-L-methionine + Theobromine <=> S-Adenosyl-L-homocysteine + Caffeine (R07920, EC 2.1.1.160). Catalysed by caffeine synthase: 108663908, BCS1, 18585928.
- Theobromine => 3,7-Dimethyluric acid. Theobromine + H2O + Oxygen <=> 3,7-Dimethyluric acid + Hydrogen peroxide (R07978, EC 1.17.3.2). Catalysed by xanthine dehydrogenase/oxidase: 18589817.
- 7-Methylxanthine => 7-Methyluric acid. 7-Methylxanthine + Oxygen + H2O <=> 7-Methyluric acid + Hydrogen peroxide (R07979, EC 1.17.3.2). Catalysed by xanthine dehydrogenase/oxidase: 18589817.

Compounds on the reference map, across all species:
Glyoxylate; Xanthine; Xanthosine; Theophylline; Theobromine; Caffeine; 1,7-Dimethylxanthine; 7-Methylxanthosine; 7-Methylxanthine; 7-Methyluric acid; 1,7-Dimethyluric acid; 3-Methylxanthine; 1-Methylxanthine; 1-Methyluric acid; 3,7-Dimethyluric acid; 1,3,7-Trimethyluric acid; 3,6,8-Trimethylallantoin; N-Methylurea; N,N'-Dimethylurea; 5-Acetylamino-6-formylamino-3-methyluracil; 5-Acetylamino-6-amino-3-methyluracil; 1,3,7-Trimethyl-5-hydroxyisourate

Related pathways:
- Purine metabolism; Glyoxylate and dicarboxylate metabolism
